Pyridoxal 5'-phosphate biosynthesis in Metabacillus litoralis

Class: Cofactor biosynthesis. Proteins placed by automatic annotation (unreviewed entries).

Member: pyridoxal 5'-phosphate synthase (glutamine hydrolyzing) (EC 4.3.3.6). Genes: pdxS (A6K24_25540, A0A179ST83), pdxS (FS935_22605, A0A5C6V4K9)
  aldehydo-D-ribose 5-phosphate + D-glyceraldehyde 3-phosphate + L-glutamine = pyridoxal 5'-phosphate + L-glutamate + phosphate + 3 H2O + H(+) [RHEA:31507]
Member: pyridoxal 5'-phosphate synthase (glutamine hydrolyzing) (EC 4.3.3.6); glutaminase (EC 3.5.1.2). Genes: pdxT (A6K24_25545, A0A179SRY3), pdxT (FS935_22610, A0A5C6V0J5)
  aldehydo-D-ribose 5-phosphate + D-glyceraldehyde 3-phosphate + L-glutamine = pyridoxal 5'-phosphate + L-glutamate + phosphate + 3 H2O + H(+) [RHEA:31507]
  L-glutamine + H2O = L-glutamate + NH4(+) [RHEA:15889]
